Organism: Populus alba x Populus glandulosa

Ligands in cell-cell communication lists:
- Pag.A13G000317.1.v3.1: listed by PlantPhoneDB; from orthologs
- Pag.A13G000317.7.v3.1: listed by PlantPhoneDB; from orthologs
- Pag.A15G000880.4.v3.1: listed by PlantPhoneDB; from orthologs
- Pag.B15G000901.2.v3.1: listed by PlantPhoneDB; from orthologs

Receptor: Pag.B04G000844.5.v3.1